Pathway: ATP-dependent chromatin remodeling - Hydra vulgaris (swiftwater hydra)
KEGG pathway hmg03082
Organism: Hydra vulgaris (swiftwater hydra) (Eukaryotes > Animals > other Eumetazoa > Cnidarians)
Genes are placed on KEGG's reference pathway by orthology. The organism may not use every step.
Class: Genetic Information Processing > Chromosome

Genes
  LOC100215182 (100215182): SWI/SNF-related matrix-associated actin-dependent regulator of chromatin subfamily A member 5 isoform X1 [K11654; EC 5.6.2.-]
  LOC100198869 (100198869): bromodomain adjacent to zinc finger domain protein 1A isoform X1 [K11655]
  LOC100213470 (100213470): tyrosine-protein kinase BAZ1B isoform X1 [K11655]
  LOC100214210 (100214210): bromodomain adjacent to zinc finger domain protein 2B isoform X1 [K26167]
  LOC101236349 (101236349): chromatin accessibility complex protein 1 isoform X1 [K11656]
  LOC100213235 (100213235): DNA polymerase epsilon subunit 3 isoform X1 [K02326; EC 2.7.7.7]
  LOC100215706 (100215706): remodeling and spacing factor 1 isoform X1 [K11657]
  LOC100199460 (100199460): histone-binding protein RBBP7 [K10752]
  LOC105845165 (105845165): chromatin complexes subunit BAP18 [K23406]
  LOC100215086 (100215086): uncharacterized protein LOC100215086 [K11726; EC 3.6.1.1]
  LOC100199910 (100199910): histone deacetylase 1 isoform X1 [K06067; EC 3.5.1.98]
  LOC100202939 (100202939): methyl-CpG-binding domain protein 2 isoform X1 [K11590]
  LOC100199966 (100199966): metastasis-associated protein MTA3 [K11660]
  LOC100210830 (100210830): transcriptional repressor p66-beta isoform X1 [K23194]
  LOC100215698 (100215698): transcription activator BRG1 isoform X1 [K11647; EC 5.6.2.-]
  LOC100209593 (100209593): SWI/SNF-related matrix-associated actin-dependent regulator of chromatin subfamily B member 1 isoform X1 [K11648]
  LOC100210696 (100210696): SWI/SNF complex subunit SMARCC2 isoform X1 [K11649]
  LOC100211922 (100211922): SWI/SNF-related matrix-associated actin-dependent regulator of chromatin subfamily D member 1 isoform X1 [K11650]
  LOC100202185 (100202185): SWI/SNF-related matrix-associated actin-dependent regulator of chromatin subfamily E member 1 isoform X1 [K11651]
  LOC100202036 (100202036): actin, non-muscle 6.2 [K05692]
  LOC100206987 (100206987): actin, non-muscle 6.2-like [K05692]
  LOC100209974 (100209974): actin-like protein 6A isoform X1 [K11652]
  LOC100209641 (100209641): AT-rich interactive domain-containing protein 1A [K11653]
  LOC100200083 (100200083): zinc finger protein ubi-d4 B isoform X1 [K13196]
  LOC100198293 (100198293): uncharacterized protein LOC100198293 isoform X1 [K11765]
  LOC100211060 (100211060): protein polybromo-1 isoform X1 [K11757]
  LOC100210651 (100210651): bromodomain-containing protein 7 [K11723]
  LOC100200787 (100200787): PHD finger protein 10 isoform X1 [K22197]
  LOC100211537 (100211537): chromatin-remodeling ATPase INO80 isoform X1 [K11665; EC 5.6.2.-]
  LOC100214977 (100214977): INO80 complex subunit B [K11666]
  LOC100208024 (100208024): INO80 complex subunit C [K11667]
  LOC100212329 (100212329): uncharacterized protein LOC100212329 [K11669]
  LOC100212099 (100212099): uncharacterized protein LOC100212099 isoform X1 [K11671]
  LOC100201679 (100201679): microspherule protein 1 isoform X1 [K11674]
  LOC100210871 (100210871): ubiquitin carboxyl-terminal hydrolase isozyme L5 isoform X1 [K05610; EC 3.4.19.12]
  LOC100202153 (100202153): ruvB-like 1 [K04499; EC 5.6.2.4]
  LOC100207048 (100207048): ruvB-like 2 [K11338; EC 5.6.2.3]
  LOC100204190 (100204190): actin-related protein 5 [K11672]
  LOC100205521 (100205521): actin-related protein 8 isoform X1 [K11673]
  LOC100205469 (100205469): helicase domino isoform X1 [K11661; EC 5.6.2.-]
  LOC100203583 (100203583): DNA methyltransferase 1-associated protein 1 isoform X1 [K11324]
  LOC100207944 (100207944): YEATS domain-containing protein 4 [K11341]
  LOC100207475 (100207475): vacuolar protein sorting-associated protein 72 homolog isoform X1 [K11664]
  LOC100198046 (100198046): histone H2A-beta, sperm-like [K11251]
  LOC100199802 (100199802): histone H2A.Z [K11251]
  LOC100201607 (100201607): histone H2A-beta, sperm-like [K11251]
  LOC100203584 (100203584): late histone H2A.2.2-like [K11251]
  LOC100211936 (100211936): histone H2A [K11251]
  LOC100211949 (100211949): core histone macro-H2A.1 [K11251]
  LOC100212003 (100212003): late histone H2A.2.2 [K11251]
  LOC100213348 (100213348): histone H2A-beta, sperm isoform X1 [K11251]
  LOC124810043 (124810043): late histone H2A.2.2 [K11251]
  LOC124810056 (124810056): late histone H2A.2.2 [K11251]
  LOC124810057 (124810057): late histone H2A.2.2 [K11251]
  LOC124810090 (124810090): late histone H2A.2.2 [K11251]
  LOC124810104 (124810104): late histone H2A.2.2 isoform X1 [K11251]
  LOC124810129 (124810129): late histone H2A.2.2 [K11251]
  LOC100210685 (100210685): actin-related protein 6 [K11662]
  LOC100208792 (100208792): zinc finger HIT domain-containing protein 1 [K11663]
  LOC100202217 (100202217): transformation/transcription domain-associated protein isoform X1 [K08874]
  LOC100197355 (100197355): mortality factor 4-like protein 1 [K11339]
  LOC100197615 (100197615): MRG/MORF4L-binding protein [K11343]
  LOC100212073 (100212073): bromodomain-containing protein 8 [K11321]
  LOC100215100 (100215100): inhibitor of growth protein 3 isoform X1 [K11319]
  LOC100201966 (100201966): enhancer of polycomb homolog 1 isoform X1 [K11322]
  LOC101241338 (101241338): chromatin modification-related protein MEAF6 isoform X1 [K11344]
  LOC100213192 (100213192): histone acetyltransferase KAT5 isoform X1 [K11304; EC 2.3.1.48]
